Lipoprotein biosynthesis (diacylglyceryl transfer) in Glycomyces harbinensis

Class: Protein modification. Proteins placed by automatic annotation (unreviewed entries).

Member: phosphatidylglycerol--prolipoprotein diacylglyceryl transferase (EC 2.5.1.145). Genes: lgt (SAMN05216270_102145, A0A1G6SK69)
  L-cysteinyl-[prolipoprotein] + a 1,2-diacyl-sn-glycero-3-phospho-(1'-sn-glycerol) = an S-1,2-diacyl-sn-glyceryl-L-cysteinyl-[prolipoprotein] + sn-glycerol 1-phosphate + H(+) [RHEA:56712]
